# Photosynthesis > photophosphorylation > photosystem II > LHC-II complex > component LHCb5

Organism: Phyllostachys edulis
Source: MapMan bin assignment (PLAZA 5.0)

Genes assigned to this bin (2):
- PH02Gene42040
- PH02Gene47533

Identifier: 1.1.1.1.3
Parent bin: Photosynthesis > photophosphorylation > photosystem II > LHC-II complex
